Organism: Microvirga brassicacearum. Proteins placed by automatic annotation (unreviewed entries).

Member: alpha,alpha-trehalose-phosphate synthase (UDP-forming) (EC 2.4.1.15). Genes: otsA (FEZ63_00570, A0A5N3PJ34)
  D-glucose 6-phosphate + UDP-alpha-D-glucose = alpha,alpha-trehalose 6-phosphate + UDP + H(+) [RHEA:18889]
Member: trehalose-phosphatase (EC 3.1.3.12). Genes: otsB (FEZ63_08325, A0A5N3PCE8)
  alpha,alpha-trehalose 6-phosphate + H2O = alpha,alpha-trehalose + phosphate [RHEA:23420]

Pathway: trehalose biosynthesis (glycan biosynthesis) in Microvirga brassicacearum.
